MapMan bin: Coenzyme metabolism > NAD/NADP biosynthesis > NAD homeostasis > nicotinate N-methyltransferase
Species: Phyllostachys edulis
Database: MapMan bin assignment (PLAZA 5.0)
Identifier: 7.9.6.1
Parent bin: Coenzyme metabolism > NAD/NADP biosynthesis > NAD homeostasis

Genes assigned to this bin (1):
- PH02Gene10900
